A KEGG organism pathway
Organism: Pectobacterium peruviense (Prokaryotes > Bacteria > Enterobacteria > Pectobacterium)
Projected from a reference pathway through KEGG orthologs, so not all of it need apply to this organism.

[Reaction sequence 1 (genes listed for only part of it)]
1) L-Glutamate => 4-Aminobutanoate. Reaction R00261. No gene is listed for this step.
2) 4-Aminobutanoate <=> Succinate semialdehyde. 4-Aminobutanoate + 2-Oxoglutarate <=> Succinate semialdehyde + L-Glutamate (R01648, EC 2.6.1.19). Catalysed by 4-aminobutyrate aminotransferase: DUT67_09820.
3) Succinate semialdehyde => Succinate. Succinate semialdehyde + NAD+ + H2O <=> Succinate + NADH + H+ (R00713, EC 1.2.1.16). Catalysed by succinate-semialdehyde dehydrogenase / glutarate-semialdehyde dehydrogenase: DUT67_09825, DUT67_20535. Alternatively: Succinate semialdehyde + NADP+ + H2O <=> Succinate + NADPH + H+ (R00714, EC 1.2.1.16, 1.2.1.79). Catalysed by succinate-semialdehyde dehydrogenase / glutarate-semialdehyde dehydrogenase: DUT67_09825, DUT67_20535.

[Further reactions]
* Acetyl-CoA <=> Acetoacetyl-CoA. 2 Acetyl-CoA <=> CoA + Acetoacetyl-CoA (R00238, EC 2.3.1.9). Catalysed by acetyl-CoA C-acetyltransferase: DUT67_15825.
* Acetoacetyl-CoA <=> Acetoacetate. Acetoacetyl-CoA + Acetate <=> Acetoacetate + Acetyl-CoA (R01359, EC 2.8.3.8). Catalysed by acetate CoA/acetoacetate CoA-transferase alpha subunit: atoD (DUT67_15815); acetate CoA/acetoacetate CoA-transferase beta subunit: DUT67_15820.
* Succinate <=> Fumarate. Quinone + Succinate <=> Hydroquinone + Fumarate (R02164, EC 1.3.5.1). Catalysed by succinate dehydrogenase flavoprotein subunit: sdhA (DUT67_15405); succinate dehydrogenase iron-sulfur subunit: DUT67_15400; succinate dehydrogenase cytochrome b subunit: sdhC (DUT67_15415); succinate dehydrogenase membrane anchor subunit: sdhD (DUT67_15410); succinate dehydrogenase flavoprotein subunit: frdA (DUT67_02620); succinate dehydrogenase iron-sulfur subunit: DUT67_02615; succinate dehydrogenase subunit C: frdC (DUT67_02610); succinate dehydrogenase subunit D: frdD (DUT67_02605).
* Pyruvate => Acetyl-CoA. Acetyl-CoA + Formate <=> CoA + Pyruvate (R00212, EC 2.3.1.54). Catalysed by formate C-acetyltransferase: pflB (DUT67_12465).
* Pyruvate => (S)-2-Acetolactate. (S)-2-Acetolactate + CO2 <=> 2 Pyruvate (R00226, EC 2.2.1.6). Catalysed by acetolactate synthase I/II/III large subunit: ilvG (DUT67_01245), ilvB (DUT67_03245), ilvI (DUT67_03345), alsS (DUT67_18655); acetolactate synthase I/III small subunit: ilvN (DUT67_03240), ilvN (DUT67_03350); acetolactate synthase II small subunit: ilvM (DUT67_01250).
* (S)-2-Acetolactate => (R)-Acetoin. (S)-2-Acetolactate <=> (R)-Acetoin + CO2 (R02948, EC 4.1.1.5). Catalysed by acetolactate decarboxylase: budA (DUT67_18660).
* (R)-Acetoin <=> (R,R)-Butane-2,3-diol. (R,R)-Butane-2,3-diol + NAD+ <=> (R)-Acetoin + NADH + H+ (R02946, EC 1.1.1.4). Catalysed by meso-butanediol dehydrogenase / (S,S)-butanediol dehydrogenase / diacetyl reductase: DUT67_20385.
* Diacetyl => (R)-Acetoin. (R)-Acetoin + NAD+ <=> Diacetyl + NADH + H+ (R02855, EC 1.1.1.303). Catalysed by meso-butanediol dehydrogenase / (S,S)-butanediol dehydrogenase / diacetyl reductase: DUT67_20385.
* Diacetyl => (S)-Acetoin. Diacetyl + NADH + H+ <=> (S)-Acetoin + NAD+ (R09078, EC 1.1.1.304). Catalysed by meso-butanediol dehydrogenase / (S,S)-butanediol dehydrogenase / diacetyl reductase: DUT67_20385.
* (S)-Acetoin <=> (S,S)-Butane-2,3-diol. (S,S)-Butane-2,3-diol + NAD+ <=> (S)-Acetoin + NADH + H+ (R03707, EC 1.1.1.76). Catalysed by meso-butanediol dehydrogenase / (S,S)-butanediol dehydrogenase / diacetyl reductase: DUT67_20385.
* Pyruvate => Acetyl-CoA. 2 Reduced ferredoxin + Acetyl-CoA + CO2 + 2 H+ <=> 2 Oxidized ferredoxin + Pyruvate + CoA (R01196, EC 1.2.7.1). Catalysed by pyruvate-ferredoxin/flavodoxin oxidoreductase: nifJ (DUT67_07775), nifJ (DUT67_18255).
* Butanal => Butanoyl-CoA. Butanal + CoA + NAD+ <=> Butanoyl-CoA + NADH + H+ (R01172, EC 1.2.1.10). Catalysed by acetaldehyde dehydrogenase / alcohol dehydrogenase: adhE (DUT67_11160).
* Butanoyl-CoA <=> Butanoic acid. Butanoyl-CoA + Acetate <=> Butanoic acid + Acetyl-CoA (R01179, EC 2.8.3.8). Catalysed by acetate CoA/acetoacetate CoA-transferase alpha subunit: atoD; acetate CoA/acetoacetate CoA-transferase beta subunit: DUT67_15820.
* Crotonoyl-CoA <=> (S)-3-Hydroxybutanoyl-CoA. (S)-3-Hydroxybutanoyl-CoA <=> Crotonoyl-CoA + H2O (R03026, EC 4.2.1.17). Catalysed by 3-hydroxyacyl-CoA dehydrogenase / enoyl-CoA hydratase / 3-hydroxybutyryl-CoA epimerase: fadJ (DUT67_07135); 3-hydroxyacyl-CoA dehydrogenase / enoyl-CoA hydratase / 3-hydroxybutyryl-CoA epimerase / enoyl-CoA isomerase: fadB (DUT67_20985).
* (S)-3-Hydroxybutanoyl-CoA <=> Acetoacetyl-CoA. (S)-3-Hydroxybutanoyl-CoA + NAD+ <=> Acetoacetyl-CoA + NADH + H+ (R01975, EC 1.1.1.35). Catalysed by 3-hydroxyacyl-CoA dehydrogenase / enoyl-CoA hydratase / 3-hydroxybutyryl-CoA epimerase: fadJ; 3-hydroxyacyl-CoA dehydrogenase / enoyl-CoA hydratase / 3-hydroxybutyryl-CoA epimerase / enoyl-CoA isomerase: fadB.
* (S)-3-Hydroxybutanoyl-CoA <=> (R)-3-Hydroxybutanoyl-CoA (R03276, EC 5.1.2.3). Catalysed by 3-hydroxyacyl-CoA dehydrogenase / enoyl-CoA hydratase / 3-hydroxybutyryl-CoA epimerase: fadJ; 3-hydroxyacyl-CoA dehydrogenase / enoyl-CoA hydratase / 3-hydroxybutyryl-CoA epimerase / enoyl-CoA isomerase: fadB.
* meso-2,3-Butanediol <=> (R)-Acetoin. meso-2,3-Butanediol + NAD+ <=> (R)-Acetoin + NADH + H+ (R10505, EC 1.1.1.-). Catalysed by meso-butanediol dehydrogenase / (S,S)-butanediol dehydrogenase / diacetyl reductase: DUT67_20385.

Name of this pathway: Butanoate metabolism - Pectobacterium peruviense
KEGG pathway ppeu00650
Class: Metabolism > Carbohydrate metabolism
